Organism: Neorhizobium lilium. Proteins placed by automatic annotation (unreviewed entries).

Member: aldose 1-epimerase (EC 5.1.3.3). Genes: EPK99_21675 (A0A444LBR5)
  alpha-D-glucose = beta-D-glucose [RHEA:10264]

Pathway: hexose metabolism (carbohydrate metabolism) in Neorhizobium lilium.
